L-isoleucine biosynthesis in Halovulum dunhuangense

Class: Amino-acid biosynthesis. Proteins placed by automatic annotation (unreviewed entries).

Sub-pathway: 2-oxobutanoate from pyruvate
Step 1 of 3: (R)-citramalate synthase (EC 2.3.3.21). Genes: HMH01_11015 (A0A849L487)
  pyruvate + acetyl-CoA + H2O = (3R)-citramalate + CoA + H(+) [RHEA:19045]

Sub-pathway: L-isoleucine from 2-oxobutanoate
Step 1 of 4: acetolactate synthase (EC 2.2.1.6). Genes: HMH01_08650 (A0A849L2E0), ilvN (HMH01_08640, A0A849L2G0)
  2 pyruvate + H(+) = (2S)-2-acetolactate + CO2 [RHEA:25249]
Step 2 of 4: ketol-acid reductoisomerase (NADP(+)) (EC 1.1.1.86); ketol-acid reductoisomerase [NAD(P)(+)] (EC 1.1.1.383). Genes: ilvC (HMH01_10875, A0A849L3Z4)
  (2R)-2,3-dihydroxy-3-methylbutanoate + NADP(+) = (2S)-2-acetolactate + NADPH + H(+) [RHEA:22068]
  (2R,3R)-2,3-dihydroxy-3-methylpentanoate + NADP(+) = (S)-2-ethyl-2-hydroxy-3-oxobutanoate + NADPH + H(+) [RHEA:13493]
Step 3 of 4: dihydroxy-acid dehydratase (EC 4.2.1.9). Genes: ilvD (HMH01_02100, A0A849L054)
  (2R,3R)-2,3-dihydroxy-3-methylpentanoate = (S)-3-methyl-2-oxopentanoate + H2O [RHEA:27694]
  (2R)-2,3-dihydroxy-3-methylbutanoate = 3-methyl-2-oxobutanoate + H2O [RHEA:24809]
Step 4 of 4: branched-chain-amino-acid transaminase (EC 2.6.1.42). Genes: ilvE (HMH01_00210, A0A849KY15)
  L-leucine + 2-oxoglutarate = 4-methyl-2-oxopentanoate + L-glutamate [RHEA:18321]
  L-isoleucine + 2-oxoglutarate = (S)-3-methyl-2-oxopentanoate + L-glutamate [RHEA:24801]
  L-valine + 2-oxoglutarate = 3-methyl-2-oxobutanoate + L-glutamate [RHEA:24813]
